Hexose metabolism in Pseudonocardia kunmingensis

Class: Carbohydrate metabolism. Proteins placed by automatic annotation (unreviewed entries).

Member: aldose 1-epimerase (EC 5.1.3.3). Genes: FB558_7280 (A0A543D4U7)
  alpha-D-glucose = beta-D-glucose [RHEA:10264]
